AGORA2 Streptomyces sp HPH0547: Phenylalanine metabolism
Organism: Streptomyces sp HPH0547
15 reactions and 28 genes.

reaction | equation | compartment | EC | gene rule | PMID
3-deoxy-D-arabino-heptulosonate 7-phosphate synthetase | D-Erythrose 4-phosphate + Water + Phosphoenolpyruvate -> 2-Dehydro-3-deoxy-D-arabino-heptonate 7-phosphate + hydrogenphosphate | cytosol | 4.1.2.15 | (HMPREF1486_RS01920 or HMPREF1486_RS07895) or HMPREF1486_RS00940 | -
3-dehydroquinate synthase | 2-Dehydro-3-deoxy-D-arabino-heptonate 7-phosphate -> 3-Dehydroquinate + hydrogenphosphate | cytosol | 4.2.3.4 | HMPREF1486_RS04015 | -
3-dehydroquinate dehydratase, irreversible | 3-Dehydroquinate -> 3-Dehydroshikimate + Water | cytosol | 4.2.1.10 | HMPREF1486_RS09675 | -
shikimate dehydrogenase | 3-Dehydroshikimate + proton + Nicotinamide adenine dinucleotide phosphate - reduced <-> Nicotinamide adenine dinucleotide phosphate + Shikimate | cytosol | 1.1.1.25 | HMPREF1486_RS04030 | -
shikimate kinase | ATP + Shikimate -> ADP + proton + Shikimate 5-phosphate | cytosol | 2.7.1.71 | HMPREF1486_RS04020 | -
3-phosphoshikimate 1-carboxyvinyltransferase | Phosphoenolpyruvate + Shikimate 5-phosphate <-> 5-O-(1-Carboxyvinyl)-3-phosphoshikimate + hydrogenphosphate | cytosol | 2.5.1.19 | HMPREF1486_RS19620 or HMPREF1486_RS13670 | -
chorismate synthase | 5-O-(1-Carboxyvinyl)-3-phosphoshikimate -> chorismate + hydrogenphosphate | cytosol | 4.2.3.5 | HMPREF1486_RS04025 | -
chorismate mutase | chorismate -> Prephenate | cytosol | 5.4.99.5 | HMPREF1486_RS05750 or HMPREF1486_RS06765 or HMPREF1486_RS26030 | -
prephenate dehydratase | proton + Prephenate -> Carbon dioxide + Water + keto-phenylpyruvate | cytosol | 4.2.1.51 | HMPREF1486_RS26030 or HMPREF1486_RS06765 | -
Phenylalanine Transaminase | 2-Oxoglutarate + L-phenylalanine <-> L-glutamate + keto-phenylpyruvate | cytosol | 2.6.1.1, 2.6.1.42, 2.6.1.5, 2.6.1.57, 2.6.1.58, 2.6.1.9 | (HMPREF1486_RS07580 and HMPREF1486_RS25865) or (HMPREF1486_RS00980 or HMPREF1486_RS32585 or HMPREF1486_RS19015 or HMPREF1486_RS03405 or HMPREF1486_RS31730) | -
Phenylpyruvate:Oxygen Oxidoreductase (Hydroxylating, Decarboxylating) | O2 + keto-phenylpyruvate -> 2-Hydroxyphenylacetate + Carbon dioxide | cytosol | 1.13.11.27 | HMPREF1486_RS11480 or HMPREF1486_RS01390 | -
2-oxopent-4-enoate hydratase | Water + 2-Oxopent-4-enoate -> 4-Hydroxy-2-oxopentanoate | cytosol | 4.2.1.80 | HMPREF1486_RS13915 or HMPREF1486_RS01300 | -
4-hydroxy-2-oxopentanoate aldolase | 4-Hydroxy-2-oxopentanoate -> Acetaldehyde + Pyruvate | cytosol | 4.1.3.39 | HMPREF1486_RS01310 or HMPREF1486_RS13925 | -
Phenylacetate Coenzyme A Ligase | ATP + Coenzyme A + phenylacetate -> AMP + phenylacetyl-CoA(4-) + Diphosphate | cytosol | 6.2.1.30 | HMPREF1486_RS19515 | -
L-Phenylalanine Carboxy-Lyase | proton + L-phenylalanine -> Carbon dioxide + 2-phenylethanamine | cytosol | 4.1.1.28, 4.1.1.53 | HMPREF1486_RS31065 | -